Retinol metabolism - Tinamus guttatus (white-throated tinamou)
KEGG pathway tgt00830
Organism: Tinamus guttatus (white-throated tinamou) (Eukaryotes > Animals > Birds > Palaeognathae)
The steps and any description are KEGG's general ones. This genome's genes are matched to them by orthology.
Only part of this genome's gene assignments is listed here.
Class: Metabolism > Metabolism of cofactors and vitamins

[Reactions]
  beta-Carotene => Retinal. beta-Carotene + Oxygen <=> 2 Retinal (R00032, EC 1.13.11.63). Catalysed by beta-carotene 15,15'-dioxygenase: BCO1 (104568725).
  Retinal => Retinoate. Retinal + NAD+ + H2O <=> Retinoate + NADH + H+ (R02123, EC 1.2.1.36). Catalysed by retinal dehydrogenase: ALDH1A2 (104567495), ALDH1A3 (104568849), ALDH1A1 (104572980).
  Retinoate => all-trans-Retinoyl-beta-glucuronide. Retinoate + UDP-glucuronate <=> all-trans-Retinoyl-beta-glucuronide + UDP (R02902, EC 2.4.1.17). Catalysed by glucuronosyltransferase: 104573235, 104575493.
  Retinoate => all-trans-18-Hydroxyretinoic acid. Retinoate + [Reduced NADPH---hemoprotein reductase] + Oxygen <=> all-trans-18-Hydroxyretinoic acid + [Oxidized NADPH---hemoprotein reductase] + H2O (R08390, EC 1.14.14.1, 1.14.14.-). Catalysed by cytochrome P450 family 2 subfamily C: 104566795; cytochrome P450 family 3 subfamily A: 104576357, 104580447; cytochrome P450 family 26 subfamily A: CYP26A1 (104564733); cytochrome P450 family 26 subfamily B: 104577876.
  Retinoate => all-trans-5,6-Epoxyretinoic acid. Retinoate + NADPH + H+ + Oxygen <=> all-trans-5,6-Epoxyretinoic acid + NADP+ + H2O (R08391, EC 1.14.14.1). Catalysed by cytochrome P450 family 3 subfamily A: 104576357, 104580447.
  Retinoate => all-trans-4-Hydroxyretinoic acid. Retinoate + [Reduced NADPH---hemoprotein reductase] + Oxygen <=> all-trans-4-Hydroxyretinoic acid + [Oxidized NADPH---hemoprotein reductase] + H2O (R08392, EC 1.14.14.1, 1.14.14.-). Catalysed by cytochrome P450 family 2 subfamily C: 104566795; cytochrome P450 family 3 subfamily A: 104576357, 104580447; cytochrome P450 family 26 subfamily A: CYP26A1; cytochrome P450 family 26 subfamily B: 104577876.
  Retinal => Retinoate. Retinal + Oxygen + H2O <=> Retinoate + Hydrogen peroxide (R02125, EC 1.2.3.1). Catalysed by aldehyde oxidase: 104565871, AOX1 (104570847).
  11-cis-Retinal <=> 11-cis-Retinol. 11-cis-Retinol + NAD+ <=> 11-cis-Retinal + NADH + H+ (R03048, EC 1.1.1.-). Catalysed by retinol dehydrogenase 10: RDH10 (104573422).
  11-cis-Retinal <=> 11-cis-Retinol. 11-cis-Retinol + NADP+ <=> 11-cis-Retinal + NADPH + H+ (R08380, EC 1.1.1.-). Catalysed by retinol dehydrogenase 10: RDH10.
  9-cis-Retinal => 9-cis-Retinoic acid. 9-cis-Retinal + Oxygen + H2O <=> 9-cis-Retinoic acid + Hydrogen peroxide (R08384, EC 1.2.3.1). Catalysed by aldehyde oxidase: 104565871, AOX1.
  9-cis-Retinal => 9-cis-Retinoic acid. 9-cis-Retinal + NAD+ + H2O <=> 9-cis-Retinoic acid + NADH + H+ (R08385, EC 1.2.1.36). Catalysed by retinal dehydrogenase: ALDH1A2, ALDH1A3, ALDH1A1.
  9-cis-Retinol <=> 9-cis-Retinal. 9-cis-Retinol + NADP+ <=> 9-cis-Retinal + NADPH + H+ (R08383, EC 1.1.1.-). Catalysed by retinol dehydrogenase 12: 104575520.
  Retinol <=> Retinal. Retinol + NAD+ <=> Retinal + NADH + H+ (R02124, EC 1.1.1.1, 1.1.1.105). Catalysed by S-(hydroxymethyl)glutathione dehydrogenase / alcohol dehydrogenase: ADH5 (104572366), 104579628; retinol dehydrogenase / 3alpha-hydroxysteroid dehydrogenase: DHRS9 (104573498); retinol dehydrogenase 16: HSD17B6 (104569455); all-trans-retinol dehydrogenase (NAD+): SDR16C5 (104574328); dehydrogenase/reductase SDR family member 7C: DHRS7C (104565746).
  Retinyl ester => Retinol. Retinyl palmitate + H2O <=> Retinol + Hexadecanoic acid (R02368, EC 3.1.1.-). Catalysed by patatin-like phospholipase domain-containing protein 4: PNPLA4 (104580422).
  Retinol <=> Retinal. Retinol + NADP+ <=> Retinal + NADPH + H+ (R08379, EC 1.1.1.300, 1.1.1.-). Catalysed by short-chain dehydrogenase/reductase 3: DHRS3 (104570931); retinol dehydrogenase 10: RDH10; retinol dehydrogenase 12: 104575520.
  Retinyl ester => 11-cis-Retinol. Retinyl ester + H2O <=> 11-cis-Retinol + Fatty acid (R08388, EC 3.1.1.64). Catalysed by retinoid isomerohydrolase / lutein isomerase: RPE65 (104567512).
  Retinol => all-trans-3,4-Didehydroretinol. Retinol + 2 Reduced adrenal ferredoxin + 2 H+ + Oxygen <=> all-trans-3,4-Didehydroretinol + 2 Oxidized adrenal ferredoxin + 2 H2O (R11952, EC 1.14.19.53). Catalysed by all-trans-retinol 3,4-desaturase: CYP27C1 (104568404).
